Pathway: Fatty acid degradation - Sporosarcina trichiuri
KEGG pathway strb00071
Organism: Sporosarcina trichiuri (Prokaryotes > Bacteria > Bacilli > Sporosarcina)
Derived from the reference map by orthology, which does not show that the pathway is active here.
Only part of this genome's gene assignments is listed here.
Class: Metabolism > Lipid metabolism

Reactions
* Hexanoyl-CoA => trans-Hex-2-enoyl-CoA. Hexanoyl-CoA + FAD <=> trans-Hex-2-enoyl-CoA + FADH2 (R04751, EC 1.3.8.1). Catalysed by butyryl-CoA dehydrogenase: QWT68_10630.
* Butanoyl-CoA => Crotonoyl-CoA. Butanoyl-CoA + FAD <=> FADH2 + Crotonoyl-CoA (R01175, EC 1.3.8.1). Catalysed by butyryl-CoA dehydrogenase: QWT68_10630.
* Hexadecanoic acid <=> Palmitoyl-CoA. ATP + Hexadecanoic acid + CoA <=> AMP + Palmitoyl-CoA + Diphosphate (R01280, EC 6.2.1.3). Catalysed by long-chain-fatty-acid---CoA ligase: QWT68_03345.
* Primary alcohol <=> Aldehyde. Primary alcohol + NAD+ <=> Aldehyde + NADH + H+ (R00623, EC 1.1.1.1). Catalysed by S-(hydroxymethyl)glutathione dehydrogenase / alcohol dehydrogenase: QWT68_00605.

Modules complete in this genome
* beta-Oxidation, acyl-CoA synthesis (M00086)
